IMP biosynthesis via de novo pathway in Actinobacillus porcitonsillarum

Class: Purine metabolism. Proteins placed by automatic annotation (unreviewed entries).

Sub-pathway: IMP from 5-formamido-1-(5-phospho-D-ribosyl)imidazole-4-carboxamide
Step 1 of 1: IMP cyclohydrolase (EC 3.5.4.10); phosphoribosylaminoimidazolecarboxamide formyltransferase (EC 2.1.2.3). Genes: purH (DDU33_10270, A0A2U8FLM9)
  IMP + H2O = 5-formamido-1-(5-phospho-D-ribosyl)imidazole-4-carboxamide [RHEA:18445]
  (6R)-10-formyltetrahydrofolate + 5-amino-1-(5-phospho-beta-D-ribosyl)imidazole-4-carboxamide = 5-formamido-1-(5-phospho-D-ribosyl)imidazole-4-carboxamide + (6S)-5,6,7,8-tetrahydrofolate [RHEA:22192]

Sub-pathway: N(1)-(5-phospho-D-ribosyl)glycinamide from 5-phospho-alpha-D-ribose 1-diphosphate
Step 1 of 2: amidophosphoribosyltransferase (EC 2.4.2.14). Genes: purF (DDU33_10115, A0A2U8FLK2)
  5-phospho-beta-D-ribosylamine + L-glutamate + diphosphate = 5-phospho-alpha-D-ribose 1-diphosphate + L-glutamine + H2O [RHEA:14905]
Step 2 of 2: phosphoribosylamine--glycine ligase (EC 6.3.4.13). Genes: purD (DDU33_00555, A0A2U8FGH3)
  5-phospho-beta-D-ribosylamine + glycine + ATP = N(1)-(5-phospho-beta-D-ribosyl)glycinamide + ADP + phosphate + H(+) [RHEA:17453]

Sub-pathway: N(2)-formyl-N(1)-(5-phospho-D-ribosyl)glycinamide from N(1)-(5-phospho-D-ribosyl)glycinamide (10-formyl THF route)
Step 1 of 1: phosphoribosylglycinamide formyltransferase 1 (EC 2.1.2.2). Genes: purN (DDU33_06140, A0A2U8FJE4)
  N(1)-(5-phospho-beta-D-ribosyl)glycinamide + (6R)-10-formyltetrahydrofolate = N(2)-formyl-N(1)-(5-phospho-beta-D-ribosyl)glycinamide + (6S)-5,6,7,8-tetrahydrofolate + H(+) [RHEA:15053]

Sub-pathway: N(2)-formyl-N(1)-(5-phospho-D-ribosyl)glycinamide from N(1)-(5-phospho-D-ribosyl)glycinamide (formate route)
Step 1 of 1: phosphoribosylglycinamide formyltransferase 2 (EC 6.3.1.21). Genes: purT (DDU33_06330, A0A2U8FJE9)
  N(1)-(5-phospho-beta-D-ribosyl)glycinamide + formate + ATP = N(2)-formyl-N(1)-(5-phospho-beta-D-ribosyl)glycinamide + ADP + phosphate + H(+) [RHEA:24829]

Sub-pathway: 5-amino-1-(5-phospho-D-ribosyl)imidazole from N(2)-formyl-N(1)-(5-phospho-D-ribosyl)glycinamide
Step 1 of 2: phosphoribosylformylglycinamidine synthase (EC 6.3.5.3). Genes: purL (DDU33_03300, A0A2U8FI03)
  N(2)-formyl-N(1)-(5-phospho-beta-D-ribosyl)glycinamide + L-glutamine + ATP + H2O = 2-formamido-N(1)-(5-O-phospho-beta-D-ribosyl)acetamidine + L-glutamate + ADP + phosphate + H(+) [RHEA:17129]
Step 2 of 2: phosphoribosylformylglycinamidine cyclo-ligase (EC 6.3.3.1). Genes: purM (DDU33_05495, A0A2U8FKE1)
  2-formamido-N(1)-(5-O-phospho-beta-D-ribosyl)acetamidine + ATP = 5-amino-1-(5-phospho-beta-D-ribosyl)imidazole + ADP + phosphate + H(+) [RHEA:23032]

Sub-pathway: 5-amino-1-(5-phospho-D-ribosyl)imidazole-4-carboxylate from 5-amino-1-(5-phospho-D-ribosyl)imidazole (N5-CAIR route)
Step 1 of 2: 5-(carboxyamino)imidazole ribonucleotide synthase (EC 6.3.4.18). Genes: purK (DDU33_08205, A0A2U8FKA3)
  5-amino-1-(5-phospho-beta-D-ribosyl)imidazole + hydrogencarbonate + ATP = 5-carboxyamino-1-(5-phospho-D-ribosyl)imidazole + ADP + phosphate + 2 H(+) [RHEA:19317]
Step 2 of 2: 5-(carboxyamino)imidazole ribonucleotide mutase (EC 5.4.99.18). Genes: purE (DDU33_08215, A0A2U8FLX0)
  5-carboxyamino-1-(5-phospho-D-ribosyl)imidazole + H(+) = 5-amino-1-(5-phospho-D-ribosyl)imidazole-4-carboxylate [RHEA:13193]

Sub-pathway: 5-amino-1-(5-phospho-D-ribosyl)imidazole-4-carboxamide from 5-amino-1-(5-phospho-D-ribosyl)imidazole-4-carboxylate
Step 1 of 2: phosphoribosylaminoimidazolesuccinocarboxamide synthase (EC 6.3.2.6). Genes: purC (DDU33_00355, A0A2U8FGD2)
  5-amino-1-(5-phospho-D-ribosyl)imidazole-4-carboxylate + L-aspartate + ATP = (2S)-2-[5-amino-1-(5-phospho-beta-D-ribosyl)imidazole-4-carboxamido]succinate + ADP + phosphate + 2 H(+) [RHEA:22628]
Step 2 of 2: adenylosuccinate lyase (EC 4.3.2.2). Genes: DDU33_09925 (A0A2U8FL67)
  N(6)-(1,2-dicarboxyethyl)-AMP = fumarate + AMP [RHEA:16853]
  (2S)-2-[5-amino-1-(5-phospho-beta-D-ribosyl)imidazole-4-carboxamido]succinate = 5-amino-1-(5-phospho-beta-D-ribosyl)imidazole-4-carboxamide + fumarate [RHEA:23920]

Sub-pathway: formate from 10-formyl-5,6,7,8-tetrahydrofolate
Step 1 of 1: formyltetrahydrofolate deformylase (EC 3.5.1.10). Genes: purU (DDU33_09625, A0A2U8FMS5)
  (6R)-10-formyltetrahydrofolate + H2O = (6S)-5,6,7,8-tetrahydrofolate + formate + H(+) [RHEA:19833]
